Amino acid metabolism > biosynthesis > glutamate family > glutamate-derived amino acids > arginine > carbamoyl phosphate synthetase heterodimer > large subunit
Petunia axillaris, MapMan bin assignment (PLAZA 5.0)

Identifier: 4.1.1.1.2.1.1
Parent bin: Amino acid metabolism > biosynthesis > glutamate family > glutamate-derived amino acids > arginine > carbamoyl phosphate synthetase heterodimer

Genes assigned to this bin (1):
- Peaxi162Scf00072g00510
